Pathway: Biosynthesis of various plant secondary metabolites - Alicyclobacillus mengziensis
KEGG pathway afx00999
Organism: Alicyclobacillus mengziensis (Prokaryotes > Bacteria > Bacilli > Alicyclobacillus)
Derived from the reference map by orthology, which does not show that the pathway is active here.
Class: Metabolism > Biosynthesis of other secondary metabolites

## Reactions
* L-Methionine => S-Adenosyl-L-methionine. Orthophosphate + Diphosphate + S-Adenosyl-L-methionine <=> ATP + L-Methionine + H2O (R00177, EC 2.5.1.6). Catalysed by S-adenosylmethionine synthetase: JZ786_03730.
* cis-beta-D-Glucosyl-2-hydroxycinnamate => cis-2-Hydroxycinnamate. cis-beta-D-Glucosyl-2-hydroxycinnamate + H2O <=> cis-2-Hydroxycinnamate + D-Glucose (R04998, EC 3.2.1.21). Catalysed by beta-glucosidase: JZ786_02145.
